Cholesterol metabolism in Acetanaerobacterium elongatum CGMCC 1 5012
Subsystem of AGORA2 Acetanaerobacterium elongatum CGMCC 1 5012, a genome-scale metabolic model of Acetanaerobacterium elongatum CGMCC 1 5012, version 2.01. It holds 4 reactions and 3 genes.

1. Dimethylallyltranstransferase, EC 2.5.1.1
   Dimethylallyl diphosphate + Isopentenyl diphosphate -> Geranyl diphosphate + Diphosphate  (cytosol)
   Genes: unknown genes and BLR50_RS07535

2. Geranyltranstransferase, EC 2.5.1.10
   Geranyl diphosphate + Isopentenyl diphosphate -> Farnesyl diphosphate + Diphosphate  (cytosol)
   Genes: unknown gene and BLR50_RS07535 and unknown genes

3. Farnesyltranstransferase, EC 2.5.1.29
   Farnesyl diphosphate + Isopentenyl diphosphate -> 2-trans,6-trans,10-trans-geranylgeranyl diphosphate(3-) + Diphosphate  (cytosol)
   Genes: BLR50_RS07815

4. Farnesyltranstransferase (Trans, Trans, Cis-Geranylgeranyl Diphosphate-Generating), EC 2.5.1.-
   Farnesyl diphosphate + Isopentenyl diphosphate -> Diphosphate + trans,trans,cis-Geranylgeranyl diphosphate  (cytosol)
   Genes: BLR50_RS08460